Succinate-semialdehyde dehydrogenase, mitochondrial (Aldehyde dehydrogenase family 8 member A1, ALDH8A1, UniProt A1L594)

Organism: Bos taurus
EC: 1.2.1.-
Copies in the complex: 4

Function
Converts 9-cis-retinal to 9-cis-retinoic acid. Has lower activity towards 13-cis-retinal. Has much lower activity towards all-trans-retinal. Has highest activity with benzaldehyde and decanal (in vitro). Has a preference for NAD, but shows considerable activity with NADP (in vitro) (By similarity).

Reactions catalysed
Succinic acid semialdehyde + NAD + Water => Succinic acid + NADH + Hydrogen Ion